CTP biosynthesis via de novo pathway in Sitta europaea

Class: Pyrimidine metabolism. Proteins placed by automatic annotation (unreviewed entries).

Sub-pathway: CTP from UDP
Step 2 of 2: CTP synthase (glutamine hydrolyzing) (EC 6.3.4.2). Genes: Ctps1 (SITEUR_R10046, A0A7L1V1F3), Ctps2 (SITEUR_R13954, A0A7L1V8Z9)
  UTP + L-glutamine + ATP + H2O = CTP + L-glutamate + ADP + phosphate + 2 H(+) [RHEA:26426]
